Phosphatidylglycerol biosynthesis in Pseudidiomarina marina

Class: Phospholipid metabolism. Proteins placed by automatic annotation (unreviewed entries).

Sub-pathway: phosphatidylglycerol from CDP-diacylglycerol
Step 2 of 2: phosphatidylglycerophosphatase (EC 3.1.3.27). Genes: CWI76_10400 (A0A432YD45)
  a 1,2-diacyl-sn-glycero-3-phospho-(1'-sn-glycero-3'-phosphate) + H2O = a 1,2-diacyl-sn-glycero-3-phospho-(1'-sn-glycerol) + phosphate [RHEA:33751]
